EMBL GEMs Ekhidna lutea DSM 19307: Aromatic Compounds Degradation, B Ketoadipate pathway
Organism: Ekhidna lutea DSM 19307
6 reactions and 1 gene.
The model file names no subsystems; reactions are grouped by the subsystem or pathway that their identifiers have in BiGG, VMH, KEGG or MetaCyc, so a group may be only a fragment of its pathway.

reaction | equation | compartment | EC | gene rule | PMID
Dehydroshikimate dehydratase | 3-Dehydroshikimate → H2O + 3,4-Dihydroxybenzoate | cytosol | 4.2.1.118 | - | -
Protocatechuate 3 4 dioxygenase | O2 + 3,4-Dihydroxybenzoate → 2 H+ + Cis,cis-Butadiene-1,2,4-tricarboxylate | cytosol | 1.13.11.3 | - | -
MUCCY kt | H+ + Cis,cis-Butadiene-1,2,4-tricarboxylate → 4-Carboxymuconolactone | cytosol | 5.5.1.2 | - | -
4CMLCL kt | H+ + 4-Carboxymuconolactone → CO2 + 5-Oxo-4,5-dihydrofuran-2-acetate | cytosol | 4.1.1.44 | - | -
3-oxoadipate enol-lactone hydrolase | H2O + 5-Oxo-4,5-dihydrofuran-2-acetate → H+ + 3-Oxoadipate | cytosol | 3.1.1.24 | WP_089357830.1 | -
3-oxoadipate CoA-transferase | Succinyl-CoA + 3-Oxoadipate → 3-Oxoadipyl-CoA + Succinate | cytosol | 2.8.3.6 | - | -